Carbohydrate metabolism > nucleotide sugar biosynthesis > UDP-D-glucuronic acid biosynthesis > myo-inositol oxidation pathway (MIOP)
Durio zibethinus, MapMan bin assignment (PLAZA 5.0)

Identifier: 3.13.3.2
Parent bin: Carbohydrate metabolism > nucleotide sugar biosynthesis > UDP-D-glucuronic acid biosynthesis
Child terms with annotated genes: Carbohydrate metabolism > nucleotide sugar biosynthesis > UDP-D-glucuronic acid biosynthesis > myo-inositol oxidation pathway (MIOP) > myo-inositol oxygenase (6); Carbohydrate metabolism > nucleotide sugar biosynthesis > UDP-D-glucuronic acid biosynthesis > myo-inositol oxidation pathway (MIOP) > D-glucuronic acid kinase (2); Carbohydrate metabolism > nucleotide sugar biosynthesis > UDP-D-glucuronic acid biosynthesis > myo-inositol oxidation pathway (MIOP) > multifunctional UDP-monosaccharide pyrophosphorylase (2)

Carbohydrate metabolism > nucleotide sugar biosynthesis > UDP-D-glucuronic acid biosynthesis > myo-inositol oxidation pathway (MIOP) > myo-inositol oxygenase (6):
Duzib068G0941, Duzib068G1471, Duzib084G0062, Duzib150G0875, Duzib168G2400, Duzib235G0894

Carbohydrate metabolism > nucleotide sugar biosynthesis > UDP-D-glucuronic acid biosynthesis > myo-inositol oxidation pathway (MIOP) > D-glucuronic acid kinase (2):
- Duzib147G0164
- Duzib264G0638

Carbohydrate metabolism > nucleotide sugar biosynthesis > UDP-D-glucuronic acid biosynthesis > myo-inositol oxidation pathway (MIOP) > multifunctional UDP-monosaccharide pyrophosphorylase (2):
- Duzib041G0311
- Duzib093G0036
